# Sphingobacterium sp. PCS056

Carbohydrate-active enzymes of this genome, by CAZy family (locus or protein name [GenBank protein]).
Taxonomy ID: 2931400
Lineage: cellular organisms; Bacteria; Pseudomonadati; FCB group; Bacteroidota/Chlorobiota group; Bacteroidota; Sphingobacteriia; Sphingobacteriales; Sphingobacteriaceae; Sphingobacterium; unclassified Sphingobacterium
Glycoside Hydrolases (GH) in 129 proteins; GlycosylTransferases (GT) in 57 proteins; Polysaccharide Lyases (PL) in 3 proteins; Carbohydrate Esterases (CE) in 14 proteins; Carbohydrate-Binding Modules (CBM) in 21 proteins

GH1
  MUB18_11095 [UPZ34656.1]
GH2
  MUB18_11540 [UPZ34743.1]
  MUB18_11555 [UPZ34746.1]
  MUB18_11470 [UPZ34729.1]
  MUB18_08140 [UPZ38268.1]
  MUB18_02830 [UPZ37247.1]
  MUB18_06270 [UPZ37901.1]
  MUB18_10655 [UPZ38746.1]
  MUB18_11710 [UPZ38800.1]
GH2+CBM32
  MUB18_02310 [UPZ37153.1]
GH3
  MUB18_16190 (BglX) [UPZ35641.1]
  MUB18_05590 [UPZ37770.1]
  MUB18_02020 [UPZ37100.1]
GH9
  MUB18_07365 [UPZ38117.1]
GH10
  MUB18_17595 [UPZ35920.1]
GH10+GH10
  MUB18_17555 [UPZ35912.1]
GH13
  MUB18_01050 [UPZ36921.1]
GH15
  MUB18_16320 [UPZ35667.1]
GH16
  MUB18_16775 [UPZ35757.1]
  MUB18_00400 [UPZ36793.1]
GH16+CBM16
  MUB18_11315 [UPZ34699.1]
GH16+GH43
  MUB18_06540 [UPZ37954.1]
GH20
  MUB18_16790 [UPZ35760.1]
  MUB18_16065 [UPZ35616.1]
  MUB18_04350 [UPZ37543.1]
  MUB18_02065 [UPZ37109.1]
  MUB18_02430 [UPZ37177.1]
  MUB18_04170 [UPZ37507.1]
  MUB18_08775 [UPZ38388.1]
GH23
  MUB18_09025 [UPZ38431.1]
GH23+CBM50+CBM50
  MUB18_09425 [UPZ38507.1]
GH24
  MUB18_09605 [UPZ38542.1]
GH25
  MUB18_21415 [UPZ36646.1]
GH26
  MUB18_19975 [UPZ36369.1]
GH28
  MUB18_03810 [UPZ37437.1]
  MUB18_08145 [UPZ38269.1]
GH29
  MUB18_16060 [UPZ35615.1]
  MUB18_11490 [UPZ34733.1]
  MUB18_16795 (fragment) [UPZ35761.1]
  MUB18_13080 [UPZ35037.1]
  MUB18_15985 [UPZ35601.1]
  MUB18_16080 [UPZ35619.1]
  MUB18_01995 [UPZ37095.1]
  MUB18_02050 [UPZ37106.1]
  MUB18_06155 [UPZ37878.1]
  MUB18_10050 [UPZ38629.1]
GH29+CBM32
  MUB18_11525 [UPZ34740.1]
  MUB18_07855 [UPZ38211.1]
GH30
  MUB18_07045 [UPZ38055.1]
GH31
  MUB18_19585 [UPZ36297.1]
GH31+CBM32
  MUB18_21160 [UPZ36597.1]
GH32
  MUB18_10005 [UPZ38620.1]
GH33
  MUB18_02015 [UPZ37099.1]
  MUB18_04355 [UPZ37544.1]
GH43
  MUB18_17620 [UPZ35925.1]
  MUB18_14780 [UPZ35372.1]
  MUB18_11715 [UPZ34777.1]
  MUB18_15755 [UPZ35555.1]
  MUB18_15760 [UPZ35556.1]
  MUB18_17615 (fragment) [UPZ35924.1]
  MUB18_17590 [UPZ35919.1]
  MUB18_06535 [UPZ37953.1]
  MUB18_08135 [UPZ38267.1]
GH43+CBM32
  MUB18_06645 [UPZ37975.1]
GH43+CBM6
  MUB18_19670 [UPZ36312.1]
  MUB18_17605 [UPZ35922.1]
GH43+CBM91
  MUB18_17610 (fragment) [UPZ35923.1]
  MUB18_17580 [UPZ35917.1]
GH43+GH43
  MUB18_14785 [UPZ35373.1]
  MUB18_10650 [UPZ38745.1]
GH51
  MUB18_14775 [UPZ35371.1]
  MUB18_14770 [UPZ35370.1]
GH53
  MUB18_19895 [UPZ36353.1]
GH65
  MUB18_01040 [UPZ36919.1]
GH67
  MUB18_17585 [UPZ35918.1]
GH73
  MUB18_04800 [UPZ37629.1]
GH73+CBM50
  MUB18_04805 [UPZ37630.1]
GH76
  MUB18_11685 [UPZ34772.1]
  MUB18_07940 [UPZ38228.1]
GH78
  MUB18_10380 [UPZ38694.1]
GH84
  MUB18_04160 [UPZ37506.1]
  MUB18_08325 [UPZ38299.1]
GH88
  MUB18_03045 [UPZ37287.1]
  MUB18_03070 [UPZ38783.1]
GH92
  MUB18_18460 [UPZ36084.1]
  MUB18_11495 [UPZ34734.1]
  MUB18_11450 [UPZ34725.1]
  MUB18_17740 [UPZ35949.1]
  MUB18_06995 [UPZ38045.1]
  MUB18_07025 [UPZ38051.1]
  MUB18_01955 [UPZ37087.1]
  MUB18_06985 [UPZ38043.1]
  MUB18_10595 [UPZ38734.1]
GH95
  MUB18_17640 [UPZ35929.1]
  MUB18_11530 [UPZ34741.1]
  MUB18_07860 [UPZ38212.1]
GH97
  MUB18_14790 [UPZ35374.1]
GH105
  MUB18_03815 [UPZ37438.1]
  MUB18_08165 [UPZ38272.1]
  MUB18_08075 [UPZ38255.1]
  MUB18_08130 [UPZ38266.1]
GH106
  MUB18_08175 [UPZ38274.1]
GH109
  MUB18_21395 [UPZ36642.1]
  MUB18_02445 [UPZ37180.1]
GH110
  MUB18_16695 [UPZ35741.1]
GH115
  MUB18_19695 [UPZ36317.1]
GH123
  MUB18_07465 [UPZ38134.1]
GH125
  MUB18_21130 [UPZ36591.1]
GH130
  MUB18_19985 [UPZ36371.1]
  MUB18_13660 [UPZ35151.1]
GH144
  MUB18_16580 [UPZ35719.1]
  MUB18_16185 [UPZ35640.1]
GH146
  MUB18_14735 [UPZ35364.1]
  MUB18_06640 [UPZ37974.1]
GH147
  MUB18_19915 [UPZ36357.1]
GH154
  MUB18_08080 [UPZ38256.1]
  MUB18_08090 [UPZ38258.1]
  MUB18_03050 [UPZ37288.1]
GH158+GH16
  MUB18_17705 [UPZ35942.1]
GH163
  MUB18_06775 [UPZ38001.1]
GH171
  MUB18_07325 [UPZ38109.1]
  MUB18_06250 [UPZ37897.1]
GH177
  MUB18_19480 [UPZ36279.1]
  MUB18_20950 [UPZ36557.1]
GT1
  MUB18_17950 [UPZ35990.1]
GT2
  MUB18_19345 [UPZ36252.1]
  MUB18_14725 [UPZ35362.1]
  MUB18_16900 [UPZ35782.1]
  MUB18_15065 [UPZ35427.1]
  MUB18_11205 [UPZ34677.1]
  MUB18_05760 [UPZ37800.1]
  MUB18_05870 [UPZ37821.1]
  MUB18_08685 [UPZ38370.1]
  MUB18_05740 [UPZ37798.1]
  MUB18_08655 (fragment) [UPZ38364.1]
  MUB18_08670 [UPZ38367.1]
  MUB18_05775 [UPZ37803.1]
  MUB18_05890 [UPZ37825.1]
  MUB18_05520 [UPZ37756.1]
  MUB18_06765 [UPZ37999.1]
  MUB18_02850 [UPZ37251.1]
  MUB18_05735 [UPZ37797.1]
  MUB18_06015 [UPZ37850.1]
  MUB18_05885 [UPZ37824.1]
  MUB18_08650 (fragment) [UPZ38363.1]
  MUB18_05895 [UPZ37826.1]
  MUB18_19620 [UPZ38817.1]
GT4
  MUB18_13665 [UPZ35152.1]
  MUB18_13240 [UPZ35068.1]
  MUB18_19615 [UPZ36303.1]
  MUB18_16655 [UPZ35733.1]
  MUB18_01395 (BshA) [UPZ36979.1]
  MUB18_05880 [UPZ37823.1]
  MUB18_05995 [UPZ37846.1]
  MUB18_05925 [UPZ37832.1]
  MUB18_05745 [UPZ37799.1]
  MUB18_08660 [UPZ38365.1]
  MUB18_08690 [UPZ38371.1]
  MUB18_08530 [UPZ38339.1]
  MUB18_02510 [UPZ37183.1]
  MUB18_05920 [UPZ37831.1]
  MUB18_08665 [UPZ38366.1]
  MUB18_02500 [UPZ37181.1]
  MUB18_05905 [UPZ37828.1]
  MUB18_10560 [UPZ38728.1]
GT5
  MUB18_08260 (fragment) [UPZ38291.1]
  MUB18_19575 [UPZ38816.1]
GT19
  MUB18_18825 (LpxB) [UPZ36156.1]
GT20
  MUB18_16315 [UPZ35666.1]
GT28
  MUB18_00670 (MurG) [UPZ36847.1]
GT30
  MUB18_03535 [UPZ37383.1]
GT32
  MUB18_05900 [UPZ37827.1]
GT51
  MUB18_18330 [UPZ36058.1]
  MUB18_07535 [UPZ38147.1]
  MUB18_01860 (MtgA) [UPZ37068.1]
  MUB18_08275 [UPZ38294.1]
GT119
  MUB18_00675 [UPZ36848.1]
  MUB18_11960 (RodA) [UPZ34826.1]
GTnc
  MUB18_04045 [UPZ37483.1]
  MUB18_03930 [UPZ37461.1]
  MUB18_01785 [UPZ37054.1]
PL10
  MUB18_03820 (PelA) [UPZ37439.1]
PL11
  MUB18_08150 [UPZ38794.1]
PL42
  MUB18_08085 [UPZ38257.1]
CE2
  MUB18_19950 [UPZ36364.1]
CE4
  MUB18_19090 [UPZ36203.1]
CE6
  MUB18_17575 [UPZ35916.1]
CE8
  MUB18_03800 [UPZ37435.1]
  MUB18_03805 [UPZ37436.1]
CE9
  MUB18_07295 (NagA) [UPZ38103.1]
CE11
  MUB18_03680 [UPZ37411.1]
CE12
  MUB18_08155 [UPZ38270.1]
  MUB18_03850 [UPZ37445.1]
  MUB18_08160 [UPZ38271.1]
  MUB18_08125 [UPZ38265.1]
CE14
  MUB18_15225 (Bshb1) [UPZ38807.1]
CE20
  MUB18_17625 [UPZ35926.1]
  MUB18_04340 [UPZ37541.1]
CBM13
  MUB18_11120 [UPZ34661.1]
CBM32
  MUB18_19165 [UPZ36218.1]
  MUB18_02620 [UPZ37205.1]
CBM32+GH29
  MUB18_11505 [UPZ34736.1]
CBM48+GH13
  MUB18_19580 (GlgB) [UPZ36296.1]
CBM50+CBM50
  MUB18_18990 [UPZ36184.1]
CBM98+CBM48+GH13
  MUB18_01070 [UPZ36925.1]
CBMnc
  MUB18_13090 [UPZ35039.1]